Tricarboxylic acid cycle in Streptomyces lunaelactis

Class: Carbohydrate metabolism. Proteins placed by automatic annotation (unreviewed entries).

Sub-pathway: isocitrate from oxaloacetate
Step 1 of 2: citrate synthase (unknown stereospecificity) (EC 2.3.3.16); citrate (Si)-synthase (EC 2.3.3.1). Genes: SLUN_14030 (A0A2R4T1X2)
  oxaloacetate + acetyl-CoA + H2O = citrate + CoA + H(+) [RHEA:16845]
Step 2 of 2: aconitate hydratase (EC 4.2.1.3). Genes: acnA (SLUN_30585, A0A2R4T9Y0)
  citrate = D-threo-isocitrate [RHEA:10336]

Sub-pathway: succinyl-CoA from 2-oxoglutarate (dehydrogenase route)
Step 1 of 1: dihydrolipoyllysine-residue succinyltransferase (EC 2.3.1.61); oxoglutarate dehydrogenase (succinyl-transferring) (EC 1.2.4.2); 2-hydroxy-3-oxoadipate synthase (EC 2.2.1.5); 2-oxoglutarate decarboxylase (EC 4.1.1.71). Genes: kgd (SLUN_26755, A0A2R4T855)
  N(6)-[(R)-dihydrolipoyl]-L-lysyl-[protein] + succinyl-CoA = N(6)-[(R)-S(8)-succinyldihydrolipoyl]-L-lysyl-[protein] + CoA [RHEA:15213]
  N(6)-[(R)-lipoyl]-L-lysyl-[protein] + 2-oxoglutarate + H(+) = N(6)-[(R)-S(8)-succinyldihydrolipoyl]-L-lysyl-[protein] + CO2 [RHEA:12188]
  glyoxylate + 2-oxoglutarate + H(+) = 2-hydroxy-3-oxoadipate + CO2 [RHEA:14341]
  2-oxoglutarate + H(+) = succinate semialdehyde + CO2 [RHEA:10524]

Sub-pathway: succinate from succinyl-CoA (ligase route)
Step 1 of 1: succinate--CoA ligase (ADP-forming) (EC 6.2.1.5); succinate--CoA ligase (GDP-forming) (EC 6.2.1.4). Genes: sucC (SLUN_24440, A0A2R4T6S9), sucD (SLUN_24445, A0A2R4T6Z4), sucC (SLUN_33000, A0A2R4TB10), sucD (SLUN_33005, A0A2R4TB50)
  succinate + ATP + CoA = succinyl-CoA + ADP + phosphate [RHEA:17661]
  GTP + succinate + CoA = succinyl-CoA + GDP + phosphate [RHEA:22120]

Sub-pathway: fumarate from succinate (eukaryal route)
Step 1 of 1: succinate dehydrogenase (EC 1.3.5.1). Genes: SLUN_24670 (A0A2R4T744)
  a quinone + succinate = fumarate + a quinol [RHEA:40523]

Sub-pathway: (S)-malate from fumarate
Step 1 of 1: fumarate hydratase (EC 4.2.1.2). Genes: aspA (SLUN_25685, A0A2R4T7M7)
  (S)-malate = fumarate + H2O [RHEA:12460]

Not placed at a step:
Other members. Genes: SLUN_17430 (A0A2R4TEF4)
